RNA biosynthesis > transcriptional regulation > AP2/ERF  transcription factor superfamily > transcription factor (AP2)
Eragrostis curvula, MapMan bin assignment (PLAZA 5.0)

Identifier: 15.5.7.3
Parent bin: RNA biosynthesis > transcriptional regulation > AP2/ERF  transcription factor superfamily

Genes assigned to this bin (31):
EJB05_20794, EJB05_14424, EJB05_43056, EJB05_46295, EJB05_14305, EJB05_20034, EJB05_39955, EJB05_09419, EJB05_48880, EJB05_03844, EJB05_13352, EJB05_06876, EJB05_50390, EJB05_07454, EJB05_43068, EJB05_34189, EJB05_07838, EJB05_04270, EJB05_39921, EJB05_20818, EJB05_36652, EJB05_28272, EJB05_37489, EJB05_18511, EJB05_39961,
EJB05_18084, EJB05_26065, EJB05_29753, EJB05_02076, EJB05_35357, EJB05_41803
